Histidine biosynthesis in Phascolarctobacterium faecium JCM 30894

Genome GCF_003945365.1 (Negativicutes); 11 of 11 orthologous groups present.

- PrsA, Phosphoribosylpyrophosphate synthetase (COG0462; EC 2.7.6.1): PFJ30894_RS03885 (WP_046430241.1, 317 aa)
  D-ribose 5-phosphate + ATP = 5-phospho-alpha-D-ribose 1-diphosphate + AMP + H(+)
- HisG, ATP phosphoribosyltransferase (COG0040; EC 2.4.2.17): PFJ30894_RS03275 (WP_021717495.1, 218 aa)
  1-(5-phospho-beta-D-ribosyl)-ATP + diphosphate = 5-phospho-alpha-D-ribose 1-diphosphate + ATP
- HisI2, Phosphoribosyl-ATP pyrophosphohydrolase (COG0140; EC 3.6.1.31): PFJ30894_RS03310 (WP_021717502.1, 222 aa)
  1-(5-phospho-beta-D-ribosyl)-ATP + H2O = 1-(5-phospho-beta-D-ribosyl)-5'-AMP + diphosphate + H(+)
- HisI1, Phosphoribosyl-AMP cyclohydrolase (COG0139; EC 3.5.4.19): PFJ30894_RS03310 (WP_021717502.1, 222 aa)
  1-(5-phospho-beta-D-ribosyl)-5'-AMP + H2O = 1-(5-phospho-beta-D-ribosyl)-5-[(5-phospho-beta-D-ribosylamino)methylideneamino]imidazole-4-carboxamide
- HisA, Phosphoribosylformimino-5-aminoimidazole carboxamide ribonucleotide (ProFAR) isomerase (COG0106; EC 5.3.1.16): PFJ30894_RS03300 (WP_125669023.1, 242 aa)
  1-(5-phospho-beta-D-ribosyl)-5-[(5-phospho-beta-D-ribosylamino)methylideneamino]imidazole-4-carboxamide = 5-[(5-phospho-1-deoxy-D-ribulos-1-ylimino)methylamino]-1-(5-phospho-beta-D-ribosyl)imidazole-4-carboxamide
- HisF, Imidazole glycerol-phosphate, synthase subunit (COG0107; EC 4.3.2.10): PFJ30894_RS03305 (WP_125669024.1, 252 aa)
  5-[(5-phospho-1-deoxy-D-ribulos-1-ylimino)methylamino]-1-(5-phospho-beta-D-ribosyl)imidazole-4-carboxamide + L-glutamine = D-erythro-1-(imidazol-4-yl)glycerol 3-phosphate + 5-amino-1-(5-phospho-beta-D-ribosyl)imidazole-4-carboxamide + L-glutamate + H(+)
- HisH, Imidazole glycerol-phosphate synthase, glutamine amidotransferase subunit (COG0118; EC 4.3.2.10): PFJ30894_RS03295 (WP_113077951.1, 203 aa)
  5-[(5-phospho-1-deoxy-D-ribulos-1-ylimino)methylamino]-1-(5-phospho-beta-D-ribosyl)imidazole-4-carboxamide + L-glutamine = D-erythro-1-(imidazol-4-yl)glycerol 3-phosphate + 5-amino-1-(5-phospho-beta-D-ribosyl)imidazole-4-carboxamide + L-glutamate + H(+)
- HisB2, Imidazole glycerol-phosphate dehydratase (COG0131; EC 4.2.1.19): PFJ30894_RS03290 (WP_113077950.1, 195 aa)
  D-erythro-1-(imidazol-4-yl)glycerol 3-phosphate = 3-(imidazol-4-yl)-2-oxopropyl phosphate + H2O
- HisB1/GmhB, Histidinol phosphatase, HAD superfamily (COG0241; EC 3.1.3.15): PFJ30894_RS00285 (WP_021718081.1, 166 aa)
  L-histidinol phosphate + H2O = L-histidinol + phosphate
- HIS2, Histidinol phosphatase, PHP family (COG1387; EC 3.1.3.15): PFJ30894_RS02385 (WP_125668929.1, 258 aa)
  L-histidinol phosphate + H2O = L-histidinol + phosphate
- HisD, Histidinol dehydrogenase (COG0141; EC 1.1.1.23): PFJ30894_RS03280 (WP_125669021.1, 448 aa)
  L-histidinol + 2 NAD(+) + H2O = L-histidine + 2 NADH + 3 H(+)
